Propanoate metabolism - Caldivirga maquilingensis
KEGG pathway cma00640
Organism: Caldivirga maquilingensis (Prokaryotes > Archaea > Thermoproteota > Caldivirga)
Derived from the reference map by orthology, which does not show that the pathway is active here.
Class: Metabolism > Carbohydrate metabolism

Reactions
2-Methylcitrate => (Z)-But-2-ene-1,2,3-tricarboxylate. 2-Methylcitrate <=> (Z)-But-2-ene-1,2,3-tricarboxylate + H2O (R04424, EC 4.2.1.79). Catalysed by 2-methylcitrate dehydratase: Cmaq_0820.
(2S,3R)-3-Hydroxybutane-1,2,3-tricarboxylate <=> Succinate. (2S,3R)-3-Hydroxybutane-1,2,3-tricarboxylate <=> Pyruvate + Succinate (R00409, EC 4.1.3.30). Catalysed by methylisocitrate lyase: Cmaq_0783.
Propanoyl-CoA <=> Propionyladenylate. Propionyladenylate + CoA <=> AMP + Propanoyl-CoA (R00926, EC 6.2.1.1). Catalysed by acetyl-CoA synthetase: Cmaq_0256.
Propionyladenylate <=> Propanoate. ATP + Propanoate <=> Diphosphate + Propionyladenylate (R01354, EC 6.2.1.1). Catalysed by acetyl-CoA synthetase: Cmaq_0256.
Propanoate <=> Propanoyl-CoA. ATP + Propanoate + CoA <=> ADP + Orthophosphate + Propanoyl-CoA (R00920, EC 6.2.1.13). Catalysed by acetate---CoA ligase (ADP-forming) subunit alpha: Cmaq_1093; acetate---CoA ligase (ADP-forming) subunit beta: Cmaq_1092.
Propanoyl-CoA => 2-Oxobutanoate. 2 Oxidized ferredoxin + 2-Oxobutanoate + CoA <=> 2 Reduced ferredoxin + Propanoyl-CoA + CO2 + 2 H+ (R01199, EC 1.2.7.1). Catalysed by pyruvate ferredoxin oxidoreductase alpha subunit: Cmaq_1712, Cmaq_1861; pyruvate ferredoxin oxidoreductase beta subunit: Cmaq_1860, Cmaq_1713; pyruvate ferredoxin oxidoreductase delta subunit: Cmaq_1862, Cmaq_1711; pyruvate ferredoxin oxidoreductase gamma subunit: Cmaq_1863, Cmaq_1710.
Enzyme N6-(dihydrolipoyl)lysine => Enzyme N6-(lipoyl)lysine. Enzyme N6-(dihydrolipoyl)lysine + NAD+ <=> Enzyme N6-(lipoyl)lysine + NADH + H+ (R07618, EC 1.8.1.4). Catalysed by dihydrolipoyl dehydrogenase: Cmaq_0249.
Propanoate <=> Propanoyl-CoA. Acetyl-CoA + Propanoate <=> Acetate + Propanoyl-CoA (R00928, EC 2.8.3.1). Catalysed by propionate CoA-transferase: Cmaq_0421.
beta-Alanine <=> 3-Oxopropanoate. beta-Alanine + 2-Oxoglutarate <=> 3-Oxopropanoate + L-Glutamate (R00908, EC 2.6.1.19). Catalysed by 4-aminobutyrate aminotransferase: Cmaq_0687.
Succinate <=> Succinyl-CoA. ATP + Succinate + CoA <=> ADP + Orthophosphate + Succinyl-CoA (R00405, EC 6.2.1.5). Catalysed by succinyl-CoA synthetase alpha subunit: Cmaq_1221; succinyl-CoA synthetase beta subunit: Cmaq_1220.
(S)-Lactate <=> Lactoyl-CoA. Lactoyl-CoA + Propanoate <=> (S)-Lactate + Propanoyl-CoA (R01449, EC 2.8.3.1). Catalysed by propionate CoA-transferase: Cmaq_0421.

Compounds on the reference map, across all species
Acetyl-CoA; Succinate; Thiamin diphosphate; Malonyl-CoA; Succinyl-CoA; beta-Alanine; Propanoyl-CoA; 2-Oxobutanoate; Glycerone phosphate; Propanoate; (S)-Lactate; 3-Oxopropanoate; (S)-Lactaldehyde; Propanal; Acrylic acid; Methylglyoxal; Propane-1,2-diol; (S)-Methylmalonyl-CoA; Propynoate; Lactoyl-CoA; Propenoyl-CoA; 3-Hydroxypropanoate; (R)-Methylmalonyl-CoA; Methylmalonate; 2-Methylcitrate; beta-Alanyl-CoA; Propanoyl phosphate; (Z)-But-2-ene-1,2,3-tricarboxylate; (2S,3R)-3-Hydroxybutane-1,2,3-tricarboxylate; Hydroxyacetone; 3-Hydroxypropionyl-CoA; Propane-1-ol; Propionyladenylate; 2-Hydroxybutanoic acid; 3-Oxopropionyl-CoA; (S)-Methylmalonate semialdehyde; Enzyme N6-(lipoyl)lysine; Enzyme N6-(dihydrolipoyl)lysine; 2-(alpha-Hydroxypropyl)thiamine diphosphate; Enzyme N6-(S-propyldihydrolipoyl)lysine; 2-Methyl-trans-aconitate

Modules complete in this genome
Methylcitrate cycle (M00982)

Related pathways
Glycolysis / Gluconeogenesis; Citrate cycle (TCA cycle); Glycine, serine and threonine metabolism; Cysteine and methionine metabolism; Valine, leucine and isoleucine degradation; beta-Alanine metabolism; Pyruvate metabolism; C5-Branched dibasic acid metabolism; Pantothenate and CoA biosynthesis
